A KEGG organism pathway
Organism: Phytobacter sp. MRY16-398 (Prokaryotes > Bacteria > Enterobacteria > Phytobacter)
Derived from the reference map by orthology, which does not show that the pathway is active here.

[Genes]
- MRY16398_07370: outer membrane channel protein TolC [K12340]
- secD (MRY16398_44380): protein translocase subunit SecD [K03072]
- secF (MRY16398_44370): protein-export membrane protein SecF [K03074]
- secE (MRY16398_53860): protein translocase subunit SecE [K03073]
- secG (MRY16398_05980): preprotein translocase subunit SecG [K03075]
- secY (MRY16398_04850): protein translocase subunit SecY [K03076]
- yajC (MRY16398_44390): preprotein translocase subunit YajC [K03210]
- yidC (MRY16398_56550): membrane protein insertase YidC [K03217]
- secA (MRY16398_47200): protein translocase subunit SecA [K03070; EC 7.4.2.8]
- secM (MRY16398_47210): secretion monitor [K13301]
- ftsY (MRY16398_03380): signal recognition particle receptor FtsY [K03110]
- secB (MRY16398_01410): protein-export protein SecB [K03071]
- ffh (MRY16398_12160): signal recognition particle protein [K03106; EC 3.6.5.4]
- tatA (MRY16398_54050): sec-independent protein translocase protein TatA [K03116]
- tatB (MRY16398_54040): sec-independent protein translocase protein TatB [K03117]
- tatC (MRY16398_54030): sec-independent protein translocase protein TatC [K03118]
- tatE (MRY16398_40990): putative Sec-independent protein translocase protein TatE [K03425]
- MRY16398_33930: hypothetical protein [K11904]
- MRY16398_34040: type IV secretion protein Rhs [K11904]
- MRY16398_45760: type IV secretion protein Rhs [K11904]
- MRY16398_34190: hypothetical protein [K11903]
- MRY16398_45780: hypothetical protein [K11903]
- MRY16398_34300: type VI secretion system-associated lipoprotein [K11906]
- MRY16398_45650: type VI secretion protein [K11906]
- impL (MRY16398_34270): type VI secretion system protein ImpL [K11891]
- MRY16398_45720: type VI secretion protein VasK [K11891]
- impK (MRY16398_34280): type VI secretion system protein ImpK [K11892]
- MRY16398_45800: type VI secretion protein ImpK [K11892]
- vasG (MRY16398_34080): type VI secretion system protein VasG [K11907]
- MRY16398_45770: ClpV1 family T6SS ATPase [K11907]

The pathway described above: Bacterial secretion system - Phytobacter sp. MRY16-398
KEGG pathway mety03070
Class: Environmental Information Processing > Membrane transport
